UDP-N-acetyl-D-galactosamine biosynthesis III in Minicystis rosea
Subsystem of Minicystis-rosea (paromita98/RECONSTRUCTION-OF-GENOME-SCALE-METABOLIC-MODEL), a genome-scale metabolic model of Minicystis rosea. It holds 6 reactions and 2 genes.

- D-glucose-6-phosphate <-> D-fructose-6-phosphate in the cytosol. D-glucose-6-phosphate aldose-ketose-isomerase (EC 5.3.1.9), encoded by NZ_CP016211_1_420588_422153.
- L-Glutamine + D-fructose-6-phosphate <-> L-Glutamate + D-Glucosamine phosphate in the cytosol. L-glutamine:D-fructose-6-phosphate isomerase (deaminating) (EC 2.6.1.16, 5.3.1.19), encoded by NZ_CP016211_1_11291985_11293814.
- L-Glutamine + 6-O-phosphonato-beta-D-fructofuranose <-> L-Glutamate + D-Glucosamine phosphate in the cytosol. L-glutamine:D-fructose-6-phosphate isomerase (deaminating) (EC 2.6.1.16, 5.3.1.19), encoded by NZ_CP016211_1_11291985_11293814.
- beta-D-Glucose 6-phosphate <-> D-fructose-6-phosphate in the cytosol. beta-D-Glucose 6-phosphate ketol-isomerase (EC 5.3.1.9), encoded by NZ_CP016211_1_420588_422153.
- D-glucose-6-phosphate <-> beta-D-Glucose 6-phosphate in the cytosol. alpha-D-Glucose 6-phosphate ketol-isomerase (EC 5.3.1.9), encoded by NZ_CP016211_1_420588_422153.
- 6-O-phosphonato-alpha-D-glucopyranose <-> 6-O-phosphonato-beta-D-fructofuranose in the cytosol. alpha-D-Glucose 6-phosphate ketol-isomerase (EC 5.3.1.9), encoded by NZ_CP016211_1_420588_422153.